2-O-alpha-Mannosyl-D-glycerate Degradation (SMP0489341, PW513143)

Organism: Acinetobacter junii SH205
Category: Metabolite Pathway / Metabolic
Propagated by homology from SMP0002108

Description
2-O-α-Mannosyl-D-glycerate (MG; also named as Alpha-Mannosylglycerate) is an organic compound that will affect the osmosis in hyperthermophilic archaea and bacteria. In E.coli, 2-O-α-mannosyl-D-glycerate PTS permease (mngA) import MG into cell, and then phosphorylate MG to 2-O-(6-phospho-α-mannosyl)-D-glycerate by phosphocarrier protein HPr. 2-O-(6-phospho-α-mannosyl)-D-glycerate is converted to glyceric acid as well as mannose 6-phosphate by alpha-mannosidase mngB. Finally, glyceric acid is catalyzed to 2-Phospho-D-glyceric acid with ATP as energy source by Glycerate kinase 2. E.coli can't use MG as osmotic stress protection, but it can use MG as a carbon source.

Proteins
Histidine utilization repressor

Genes in the diagram
HMPREF0026_02162, HMPREF0026_00528, HMPREF0026_02686, hutC

Compounds and other labels in the diagram
2(α-D-Mannosyl)-D-glycerate; 2-O-(6-Phospho-α-mannosyl)-D-glycerate; 2-Phospho-D-glyceric acid; Adenosine diphosphate; Adenosine triphosphate; Gluconeogenesis; Glyceric acid; Hydrogen Ion; L-Malic acid; Mannose 6-phosphate; Phenol; Water